Exchange and demand reactions in Glaciecola nitratireducens FR1064
Subsystem of EMBL GEMs Glaciecola nitratireducens FR1064, a genome-scale metabolic model of Glaciecola nitratireducens FR1064. It holds 143 reactions.

Boundary reactions, extracellular space, both ways: D-Glucose; H2O; H+; Bicarbonate; 2-Phosphoglycolate; 3,4-Dihydroxybenzoate; L-Leucine; 3-Methylbutanoic acid; L-alanine-D-glutamate-meso-2,6-diaminoheptanedioate; 4-Hydroxybenzaldehyde; L-Alanine; Chloride; L-alanine-D-glutamate-meso-2,6-diaminoheptanedioate-D-alanine; L-Arabinose; 4-Aminobutanoate; Acetaldehyde; Acetate; Choline; 4-Amino-4-deoxy-L-arabinose modified core oligosaccharide lipid A; Phosphate; Adenosine; Ammonium; Adenine; L-Malate; D-Alanyl-D-alanine; L-Cysteine; D-Alanine; L-Glutamine; Glycine; L-Serine; L-Threonine; L-Arginine; Cys-Gly; Maltose; Amylose (n=300 repeat units, alpha-1,4-glc); N-Acetyl-D-glucosamine(anhydrous)N-Acetylmuramic acid; Fe3+; L-Lysine; L-Aspartate; Arsenite; Arsenate; Potassium; L-Proline; Methanol; Butyrate (n-C4:0); Benzaldehyde; Benzoate; Calcium; Choline sulfate; Magnesium; Mn2+; Co2+; Zinc; Succinate; Formate; Cold adapted KDO(2)-lipid (A); Oxalate; CO2; Core oligosaccharide lipid A; Cu2+; O2; L-Glutamate; Cytidine; Deoxyadenosine; Decanoate (n-C10:0); Deoxycytidine; Dimethyl sulfide; Dimethyl sulfoxide; D-Serine; Deoxyuridine; Phosphoethanolamine KDO(2)-lipid (A); D-Galacturonate; Ethanolamine; Ethanol; H2; Fe2+; Enterochelin; Fe-enterobactin; D-Fructose; Fumarate; Sn-Glycero-3-phosphocholine; Sn-Glycero-3-phosphoethanolamine; Sn-Glycero-3-phospho-1-inositol; Glycerophosphoserine; D-Galactose; Galactitol; Reduced glutathione; D-Gluconate; D-Glucuronate; Glycerol 3-phosphate; Glycine betaine; Glycolate; Glycogen (n=1500 repeat units) (glc alpha 1,4/6 glc); Glycerol; Guanine; Hydrogen sulfide; 4-Hydroxyphenylacetate; Hypoxanthine; Taurine; Isobutyrate; L-Isoleucine; Indole; Myo-Inositol; KDO(2)-lipid IV(A); Lactose; KDO(2)-lipid (A); L-Lactate; Laminaribiose; Laminarin (n=30 repeat units, beta -1,3 glc); Maltopentaose; Melibiose; Molybdate; Undecaprenyl diphosphate; NMN; Nitrite; N Ribosylnicotinamide C11H15N2O5; Nitrate; Uridine; Octanoate (n-C8:0); Phenylacetic acid; Propionate (n-C3:0); L-Prolinylglycine; Pyruvate; Sulfate; L-Valine; Spermidine; Salmochelin-S4-Fe-III; Salmochelin-S4; D-Sorbitol; Sulfite; Sulfur; Thymidine; Toluene; Thiosulfate; Undecaprenyl phosphate.
Boundary reactions, cytosol, leaves the system: 2-Octaprenyl-6-hydroxyphenol; 4-Hydroxy-benzyl alcohol; 5'-deoxyribose; Aminoacetaldehyde; Bis-molybdopterin guanine dinucleotide; Heme O; Lipoate (protein bound); Siroheme.